ecModel (Yeast-Species-GEMs, ec_Zygosaccharomyces_rouxii_GEM): Reactions with no subsystem (part 12 of 17)
Organism: Zygosaccharomyces rouxii
3297 reactions and 568 genes.

reaction | equation | compartment | EC | gene rule | PMID
r_3347_REV: PA kinase (1-18:1, 2-18:1), vacuolar membrane (reversible) | ADP + 1,2-diacylglycerol 3-diphosphate (1-18:1, 2-18:1) => phosphatidate (1-18:1, 2-18:1) + ATP | vacuolar membrane | - | - | -
r_3836_REV: phosphatidate (1-18:1, 2-18:1) transport, ER membrane-vacuolar membrane (reversible) | phosphatidate (1-18:1, 2-18:1) [vacuolar membrane] => phosphatidate (1-18:1, 2-18:1) [endoplasmic reticulum membrane] | several | - | - | -
r_4087: phosphatidate (1-18:1, 2-18:1) [endoplasmic reticulum membrane] SLIME rxn | phosphatidate (1-18:1, 2-18:1) [endoplasmic reticulum membrane] => 0.700978 phosphatidate backbone [endoplasmic reticulum membrane] + 0.564934 C18:1 chain [cytoplasm] | several | - | - | -
r_3758_REV: phosphatidate (1-18:1, 2-18:1) transport, lipid particle-ER membrane (reversible) | phosphatidate (1-18:1, 2-18:1) [endoplasmic reticulum membrane] => phosphatidate (1-18:1, 2-18:1) [lipid particle] | several | - | - | -
r_3758: phosphatidate (1-18:1, 2-18:1) transport, lipid particle-ER membrane | phosphatidate (1-18:1, 2-18:1) [lipid particle] => phosphatidate (1-18:1, 2-18:1) [endoplasmic reticulum membrane] | several | - | - | -
r_3910_REV: phosphatidate (1-18:1, 2-18:1) transport, cell envelope-ER membrane (reversible) | phosphatidate (1-18:1, 2-18:1) [endoplasmic reticulum membrane] => phosphatidate (1-18:1, 2-18:1) [cell envelope] | several | - | - | -
r_3910: phosphatidate (1-18:1, 2-18:1) transport, cell envelope-ER membrane | phosphatidate (1-18:1, 2-18:1) [cell envelope] => phosphatidate (1-18:1, 2-18:1) [endoplasmic reticulum membrane] | several | - | - | -
r_3254: episteryl ester hydrolase (16:1), lipid particle | H2O + episteryl palmitoleate => H+ + palmitoleate + episterol | lipid particle | 3.1.1.13 | ZYRO0B10472g | -
r_3572_REV: hexadecenoate (n-C16:1) transport, cytoplasm-lipid particle (reversible) | palmitoleate [lipid particle] => palmitoleate [cytoplasm] | several | - | - | -
r_3976: palmitoleate [cytoplasm] SLIME rxn | palmitoleate => 0.253405 fatty acid backbone + 0.254413 C16:1 chain | cytoplasm | - | - | -
r_1775: fatty acid transport | palmitoleate [cytoplasm] => palmitoleate [peroxisome] | several | - | - | -
r_1775_REV: fatty acid transport (reversible) | palmitoleate [peroxisome] => palmitoleate [cytoplasm] | several | - | - | -
r_3511: palmitoleate transport, cytoplasm-ER membrane | palmitoleate [cytoplasm] => palmitoleate [endoplasmic reticulum membrane] | several | - | - | -
r_3511_REV: palmitoleate transport, cytoplasm-ER membrane (reversible) | palmitoleate [endoplasmic reticulum membrane] => palmitoleate [cytoplasm] | several | - | - | -
r_3572: hexadecenoate (n-C16:1) transport, cytoplasm-lipid particle | palmitoleate [cytoplasm] => palmitoleate [lipid particle] | several | - | - | -
r_1836_REV: hexadecenoate (n-C16:1) transport (reversible) | palmitoleate [cytoplasm] => palmitoleate [extracellular] | several | - | - | -
r_1836: hexadecenoate (n-C16:1) transport | palmitoleate [extracellular] => palmitoleate [cytoplasm] | several | - | - | -
r_3609_REV: palmitoleate transport, cell envelope-cytoplasm (reversible) | palmitoleate [cytoplasm] => palmitoleate [cell envelope] | several | - | - | -
r_3609: palmitoleate transport, cell envelope-cytoplasm | palmitoleate [cell envelope] => palmitoleate [cytoplasm] | several | - | - | -
r_3717_REV: episterol transport, ER membrane-lipid particle (reversible) | episterol [lipid particle] => episterol [endoplasmic reticulum membrane] | several | - | - | -
r_3717: episterol transport, ER membrane-lipid particle | episterol [endoplasmic reticulum membrane] => episterol [lipid particle] | several | - | - | -
r_3549_REV: episterol transport, cytoplasm-ER membrane (reversible) | episterol [endoplasmic reticulum membrane] => episterol [cytoplasm] | several | - | - | -
r_3549: episterol transport, cytoplasm-ER membrane | episterol [cytoplasm] => episterol [endoplasmic reticulum membrane] | several | - | - | -
r_1146_REV: episterol transport (reversible) | episterol [cytoplasm] => episterol [extracellular] | several | - | ZYRO0D11880g or C5DXZ0_ZYGRC or ZYRO0D17710g or ZYRO0B14762g or C5DXZ0_ZYGRC or ZYRO0A04114g | -
r_1146: episterol transport | episterol [extracellular] => episterol [cytoplasm] | several | - | ZYRO0D11880g or C5DXZ0_ZYGRC or ZYRO0D17710g or ZYRO0B14762g or C5DXZ0_ZYGRC or ZYRO0A04114g | -
r_3255: episteryl ester hydrolase (18:1), lipid particle | H2O + episteryl oleate => H+ + oleate + episterol | lipid particle | 3.1.1.13 | ZYRO0B10472g | -
r_3574_REV: octadecenoate (n-C18:1) transport, cytoplasm-lipid particle (reversible) | oleate [lipid particle] => oleate [cytoplasm] | several | - | - | -
r_3978: oleate [cytoplasm] SLIME rxn | oleate => 0.281459 fatty acid backbone + 0.282467 C18:1 chain | cytoplasm | - | - | -
r_2231: octadecenoate (n-C18:1) transport, cytoplasm-peroxisome | oleate [cytoplasm] => oleate [peroxisome] | several | - | C5DS25_ZYGRC and C5DXQ8_ZYGRC | -
r_2231_REV: octadecenoate (n-C18:1) transport, cytoplasm-peroxisome (reversible) | oleate [peroxisome] => oleate [cytoplasm] | several | - | C5DS25_ZYGRC and C5DXQ8_ZYGRC | -
r_3513: oleate transport, cytoplasm-ER membrane | oleate [cytoplasm] => oleate [endoplasmic reticulum membrane] | several | - | - | -
r_3513_REV: oleate transport, cytoplasm-ER membrane (reversible) | oleate [endoplasmic reticulum membrane] => oleate [cytoplasm] | several | - | - | -
r_3574: octadecenoate (n-C18:1) transport, cytoplasm-lipid particle | oleate [cytoplasm] => oleate [lipid particle] | several | - | - | -
r_4613: oleate transport | oleate [cytoplasm] => oleate [mitochondrion] | several | - | - | -
r_4613_REV: oleate transport (reversible) | oleate [mitochondrion] => oleate [cytoplasm] | several | - | - | -
r_2192_REV: octadecenoate (n-C18:1) transport (reversible) | oleate [cytoplasm] => oleate [extracellular] | several | - | - | -
r_2192: octadecenoate (n-C18:1) transport | oleate [extracellular] => oleate [cytoplasm] | several | - | - | -
r_3611_REV: oleate transport, cell envelope-cytoplasm (reversible) | oleate [cytoplasm] => oleate [cell envelope] | several | - | - | -
r_3611: oleate transport, cell envelope-cytoplasm | oleate [cell envelope] => oleate [cytoplasm] | several | - | - | -
r_3256: fecosteryl ester hydrolase (16:1), lipid particle | H2O + fecosteryl palmitoleate => fecosterol + H+ + palmitoleate | lipid particle | 3.1.1.13 | ZYRO0B10472g | -
r_3718_REV: fecosterol transport, ER membrane-lipid particle (reversible) | fecosterol [lipid particle] => fecosterol [endoplasmic reticulum membrane] | several | - | - | -
r_3718: fecosterol transport, ER membrane-lipid particle | fecosterol [endoplasmic reticulum membrane] => fecosterol [lipid particle] | several | - | - | -
r_3550_REV: fecosterol transport, cytoplasm-ER membrane (reversible) | fecosterol [endoplasmic reticulum membrane] => fecosterol [cytoplasm] | several | - | - | -
r_3550: fecosterol transport, cytoplasm-ER membrane | fecosterol [cytoplasm] => fecosterol [endoplasmic reticulum membrane] | several | - | - | -
r_1161_REV: fecosterol transport (reversible) | fecosterol [cytoplasm] => fecosterol [extracellular] | several | - | ZYRO0D11880g or C5DXZ0_ZYGRC or ZYRO0D17710g or ZYRO0B14762g or C5DXZ0_ZYGRC or ZYRO0A04114g | -
r_1161: fecosterol transport | fecosterol [extracellular] => fecosterol [cytoplasm] | several | - | ZYRO0D11880g or C5DXZ0_ZYGRC or ZYRO0D17710g or ZYRO0B14762g or C5DXZ0_ZYGRC or ZYRO0A04114g | -
r_1162_REV: fecosterol transport (reversible) | fecosterol [cytoplasm] => fecosterol [cell envelope] | several | - | ZYRO0D11880g or C5DXZ0_ZYGRC or ZYRO0D17710g or ZYRO0B14762g or C5DXZ0_ZYGRC or ZYRO0A04114g | -
r_1162: fecosterol transport | fecosterol [cell envelope] => fecosterol [cytoplasm] | several | - | ZYRO0D11880g or C5DXZ0_ZYGRC or ZYRO0D17710g or ZYRO0B14762g or C5DXZ0_ZYGRC or ZYRO0A04114g | -
r_3257: fecosteryl ester hydrolase (18:1), lipid particle | H2O + fecosteryl oleate => fecosterol + H+ + oleate | lipid particle | 3.1.1.13 | ZYRO0B10472g | -
r_3258: lanosteryl ester hydrolase (16:1), lipid particle | H2O + lanosteryl palmitoleate => H+ + palmitoleate + lanosterol | lipid particle | 3.1.1.13 | ZYRO0B10472g | -
r_3719_REV: lanosterol transport, ER membrane-lipid particle (reversible) | lanosterol [lipid particle] => lanosterol [endoplasmic reticulum membrane] | several | - | - | -
r_3719: lanosterol transport, ER membrane-lipid particle | lanosterol [endoplasmic reticulum membrane] => lanosterol [lipid particle] | several | - | - | -
r_3551_REV: lanosterol transport, cytoplasm-ER membrane (reversible) | lanosterol [endoplasmic reticulum membrane] => lanosterol [cytoplasm] | several | - | - | -
r_3551: lanosterol transport, cytoplasm-ER membrane | lanosterol [cytoplasm] => lanosterol [endoplasmic reticulum membrane] | several | - | - | -
r_1225_REV: lanosterol transport (reversible) | lanosterol [cytoplasm] => lanosterol [extracellular] | several | - | ZYRO0D11880g or C5DXZ0_ZYGRC or ZYRO0D17710g or ZYRO0B14762g or C5DXZ0_ZYGRC or ZYRO0A04114g | -
r_1225: lanosterol transport | lanosterol [extracellular] => lanosterol [cytoplasm] | several | - | ZYRO0D11880g or C5DXZ0_ZYGRC or ZYRO0D17710g or ZYRO0B14762g or C5DXZ0_ZYGRC or ZYRO0A04114g | -
r_3259: lanosteryl ester hydrolase (18:1), lipid particle | H2O + lanosteryl oleate => H+ + oleate + lanosterol | lipid particle | 3.1.1.13 | ZYRO0B10472g | -
r_3260: zymosteryl ester hydrolase (16:1), lipid particle | H2O + zymosteryl palmitoleate => H+ + zymosterol + palmitoleate | lipid particle | 3.1.1.13 | ZYRO0B10472g | -
r_3261: zymosteryl ester hydrolase (18:1), lipid particle | H2O + zymosteryl oleate => H+ + zymosterol + oleate | lipid particle | 3.1.1.13 | ZYRO0B10472g | -
r_3262: zymosteryl ester hydrolase (16:1), cell envelope | H2O + zymosteryl palmitoleate => H+ + zymosterol + palmitoleate | cell envelope | 3.1.1.13 | ZYRO0B10472g | -
r_3263: zymosteryl ester hydrolase (18:1), cell envelope | H2O + zymosteryl oleate => H+ + zymosterol + oleate | cell envelope | 3.1.1.13 | ZYRO0B10472g | -
r_1096: (R)-mevalonate transport | (R)-mevalonate [extracellular] => (R)-mevalonate [cytoplasm] | several | - | - | -
r_1096_REV: (R)-mevalonate transport (reversible) | (R)-mevalonate [cytoplasm] => (R)-mevalonate [extracellular] | several | - | - | -
r_1097: (R,R)-butanediol transport | (R,R)-2,3-butanediol [cytoplasm] => (R,R)-2,3-butanediol [extracellular] | several | - | - | -
r_1097_REV: (R,R)-butanediol transport (reversible) | (R,R)-2,3-butanediol [extracellular] => (R,R)-2,3-butanediol [cytoplasm] | several | - | - | -
r_1103: 5-formyltetrahydrofolic acid transport | 5-formyltetrahydrofolic acid [extracellular] => 5-formyltetrahydrofolic acid [cytoplasm] | several | - | - | -
r_1624: 5-formyltetrahydrofolate:10-formyltetrahydrofolate isomerase | 5-formyltetrahydrofolic acid + ATP + H2O => 10-formyl-THF + ADP + H+ + phosphate | cytoplasm | - | C5E1Q2_ZYGRC | -
r_1103_REV: 5-formyltetrahydrofolic acid transport (reversible) | 5-formyltetrahydrofolic acid [cytoplasm] => 5-formyltetrahydrofolic acid [extracellular] | several | - | - | -
r_1125: choline transport | choline [extracellular] + H+ [extracellular] => choline [cytoplasm] + H+ [cytoplasm] | several | - | C5E003_ZYGRC | -
r_4332: Protein PNS1 (pH nine-sensitive protein 1) | choline [cytoplasm] => choline [extracellular] | several | - | C5DW50_ZYGRC | -
r_4332_REV: Protein PNS1 (pH nine-sensitive protein 1) (reversible) | choline [extracellular] => choline [cytoplasm] | several | - | C5DW50_ZYGRC | -
r_1684_REV: choline transport (reversible) | choline [cytoplasm] => choline [cell envelope] | several | - | C5E003_ZYGRC or C5DW50_ZYGRC | -
r_1684: choline transport | choline [cell envelope] => choline [cytoplasm] | several | - | C5E003_ZYGRC or C5DW50_ZYGRC | -
r_1130: CTP transport | CMP [mitochondrion] + CTP [cytoplasm] + H+ [cytoplasm] => CMP [cytoplasm] + CTP [mitochondrion] + H+ [mitochondrion] | several | - | C5DP06_ZYGRC | -
r_3960: CTP transport, mitochondrion-mitochondrial membrane | CTP [mitochondrion] => CTP [mitochondrial membrane] | several | - | C5DP06_ZYGRC | -
r_3960_REV: CTP transport, mitochondrion-mitochondrial membrane (reversible) | CTP [mitochondrial membrane] => CTP [mitochondrion] | several | - | C5DP06_ZYGRC | -
r_4251: CTP:phosphatidate cytidyltransferase | CTP + phosphatidate => diphosphate + H+ + CDP-diacylglycerol | mitochondrion | 2.7.7.41 | C5DYX8_ZYGRC | -
r_4251_REV: CTP:phosphatidate cytidyltransferase (reversible) | diphosphate + H+ + CDP-diacylglycerol => CTP + phosphatidate | mitochondrion | 2.7.7.41 | C5DYX8_ZYGRC | -
r_1131: CTP/CMP antiport | CMP [mitochondrion] + CTP [cytoplasm] + 2 H+ [cytoplasm] => CMP [cytoplasm] + CTP [mitochondrion] + 2 H+ [mitochondrion] | several | - | C5DP06_ZYGRC | -
r_1147: ergosterol transport | ergosterol [extracellular] => ergosterol [cytoplasm] | several | - | ZYRO0D11880g or C5DXZ0_ZYGRC or ZYRO0D17710g or ZYRO0B14762g or C5DXZ0_ZYGRC or ZYRO0A04114g | -
r_1759: ergosterol transport | ergosterol [cytoplasm] => ergosterol [lipid particle] | several | - | - | -
r_1759_REV: ergosterol transport (reversible) | ergosterol [lipid particle] => ergosterol [cytoplasm] | several | - | - | -
r_1760: ergosterol transport | ergosterol [cytoplasm] => ergosterol [cell envelope] | several | - | ZYRO0D11880g or C5DXZ0_ZYGRC or ZYRO0D17710g or ZYRO0B14762g or C5DXZ0_ZYGRC or ZYRO0A04114g | -
r_1148: ergosterol transport | ergosterol [cell envelope] => ergosterol [cytoplasm] | several | - | ZYRO0D11880g or C5DXZ0_ZYGRC or ZYRO0D17710g or ZYRO0B14762g or C5DXZ0_ZYGRC or ZYRO0A04114g | -
r_3552: ergosterol transport, cytoplasm-ER membrane | ergosterol [cytoplasm] => ergosterol [endoplasmic reticulum membrane] | several | - | - | -
r_3552_REV: ergosterol transport, cytoplasm-ER membrane (reversible) | ergosterol [endoplasmic reticulum membrane] => ergosterol [cytoplasm] | several | - | - | -
r_1147_REV: ergosterol transport (reversible) | ergosterol [cytoplasm] => ergosterol [extracellular] | several | - | ZYRO0D11880g or C5DXZ0_ZYGRC or ZYRO0D17710g or ZYRO0B14762g or C5DXZ0_ZYGRC or ZYRO0A04114g | -
r_1758_REV: ergosterol transport (reversible) | ergosterol [cytoplasm] => ergosterol [endoplasmic reticulum] | several | - | - | -
r_1758: ergosterol transport | ergosterol [endoplasmic reticulum] => ergosterol [cytoplasm] | several | - | - | -
r_3939: ergosterol transport, ER-ER membrane | ergosterol [endoplasmic reticulum] => ergosterol [endoplasmic reticulum membrane] | several | - | - | -
r_3939_REV: ergosterol transport, ER-ER membrane (reversible) | ergosterol [endoplasmic reticulum membrane] => ergosterol [endoplasmic reticulum] | several | - | - | -
r_1149: ethanolamine transport | ethanolamine [extracellular] => ethanolamine [cytoplasm] | several | - | C5E003_ZYGRC | -
r_1149_REV: ethanolamine transport (reversible) | ethanolamine [cytoplasm] => ethanolamine [extracellular] | several | - | C5E003_ZYGRC | -
r_1164: folic acid transport | folate [extracellular] => folate [cytoplasm] | several | - | - | -
r_1164_REV: folic acid transport (reversible) | folate [cytoplasm] => folate [extracellular] | several | - | - | -
r_1171: glycerol transport | glycerol [extracellular] + H+ [extracellular] => glycerol [cytoplasm] + H+ [cytoplasm] | several | - | ZYRO0E01210g or C5DZY9_ZYGRC | -
r_1172: glycerol transport via channel | glycerol [cytoplasm] => glycerol [extracellular] | several | - | C5DZW3_ZYGRC | -
r_3597_REV: glycerol transport, lipid particle-cytoplasm (reversible) | glycerol [cytoplasm] => glycerol [lipid particle] | several | - | - | -
r_3597: glycerol transport, lipid particle-cytoplasm | glycerol [lipid particle] => glycerol [cytoplasm] | several | - | - | -
r_1176: guanine transport | guanine [extracellular] + H+ [extracellular] => guanine [cytoplasm] + H+ [cytoplasm] | several | - | C5DWR0_ZYGRC or ZYRO0C08140g | -
r_1819: guanine transport | guanine [cytoplasm] => guanine [mitochondrion] | several | - | - | -
r_1819_REV: guanine transport (reversible) | guanine [mitochondrion] => guanine [cytoplasm] | several | - | - | -
r_1176_REV: guanine transport (reversible) | guanine [cytoplasm] + H+ [cytoplasm] => guanine [extracellular] + H+ [extracellular] | several | - | C5DWR0_ZYGRC or ZYRO0C08140g | -
r_1182: isopentenyl diphosphate transport | isopentenyl diphosphate [cytoplasm] => isopentenyl diphosphate [mitochondrion] | several | - | - | -
r_1182_REV: isopentenyl diphosphate transport (reversible) | isopentenyl diphosphate [mitochondrion] => isopentenyl diphosphate [cytoplasm] | several | - | - | -
r_1184: L-arganine transport | H+ [extracellular] + L-arginine [extracellular] => H+ [cytoplasm] + L-arginine [cytoplasm] | several | - | ZYRO0F16654g or C5DZ15_ZYGRC or Zygosaccharomyces_rouxii@Seq_2389 or ZYRO0G12342g or ZYRO0D17952g or C5DYY0_ZYGRC or C5DV44_ZYGRC | -
r_1185: L-arganine transport | H+ [vacuole] + L-arginine [cytoplasm] => H+ [cytoplasm] + L-arginine [vacuole] | several | - | C5DR78_ZYGRC or ZYRO0A00330g | -
r_4161: Probable vacuolar amino acid transporter YPQ3 (PQ-loop repeat-containing protein 3) (Protein RTC2) (Restriction of telomere capping protein 2) | L-arginine [vacuole] => L-arginine [cytoplasm] | several | - | C5DR78_ZYGRC or C5DPV3_ZYGRC | -
r_1657: arginine transport | H+ [cytoplasm] + L-arginine [cytoplasm] => H+ [mitochondrion] + L-arginine [mitochondrion] | several | - | C5DR78_ZYGRC | -
r_1184_REV: L-arganine transport (reversible) | H+ [cytoplasm] + L-arginine [cytoplasm] => H+ [extracellular] + L-arginine [extracellular] | several | - | ZYRO0F16654g or C5DZ15_ZYGRC or Zygosaccharomyces_rouxii@Seq_2389 or ZYRO0G12342g or ZYRO0D17952g or C5DYY0_ZYGRC or C5DV44_ZYGRC | -
r_4161_REV: Probable vacuolar amino acid transporter YPQ3 (PQ-loop repeat-containing protein 3) (Protein RTC2) (Restriction of telomere capping protein 2) (reversible) | L-arginine [cytoplasm] => L-arginine [vacuole] | several | - | C5DR78_ZYGRC or C5DPV3_ZYGRC | -
r_4366_REV: ATP:L-arginine Nomega-phosphotransferase (reversible) | ATP + L-arginine => ADP + H+ + N(omega)-phospho-L-arginine | cytoplasm | 2.7.3.3 | - | -
r_4366: ATP:L-arginine Nomega-phosphotransferase | ADP + H+ + N(omega)-phospho-L-arginine => ATP + L-arginine | cytoplasm | 2.7.3.3 | - | -
r_4367_REV: L-arginine phosphate transport in/out via proton symport (reversible) | H+ [cytoplasm] + N(omega)-phospho-L-arginine [cytoplasm] => H+ [extracellular] + N(omega)-phospho-L-arginine [extracellular] | several | - | - | -
r_4367: L-arginine phosphate transport in/out via proton symport | H+ [extracellular] + N(omega)-phospho-L-arginine [extracellular] => H+ [cytoplasm] + N(omega)-phospho-L-arginine [cytoplasm] | several | - | - | -
r_1186: L-asparagine transport | H+ [extracellular] + L-asparagine [extracellular] => H+ [cytoplasm] + L-asparagine [cytoplasm] | several | - | ZYRO0D17908g or C5DZ15_ZYGRC or Zygosaccharomyces_rouxii@Seq_2389 or ZYRO0G12342g or ZYRO0D17952g or C5DV44_ZYGRC | -
r_1187: L-asparagine transport | H+ [vacuole] + L-asparagine [cytoplasm] => H+ [cytoplasm] + L-asparagine [vacuole] | several | - | C5DRP1_ZYGRC | -
r_1658: asparagine transport | L-asparagine [cytoplasm] => L-asparagine [mitochondrion] | several | - | C5DZ15_ZYGRC or Zygosaccharomyces_rouxii@Seq_2389 or ZYRO0G12342g or ZYRO0D17952g or C5DV44_ZYGRC | -
r_1186_REV: L-asparagine transport (reversible) | H+ [cytoplasm] + L-asparagine [cytoplasm] => H+ [extracellular] + L-asparagine [extracellular] | several | - | ZYRO0D17908g or C5DZ15_ZYGRC or Zygosaccharomyces_rouxii@Seq_2389 or ZYRO0G12342g or ZYRO0D17952g or C5DV44_ZYGRC | -
r_1189: L-aspartate transport | H+ [vacuole] + L-aspartate [vacuole] => H+ [cytoplasm] + L-aspartate [cytoplasm] | several | - | C5DQY6_ZYGRC | -
r_1195: L-glutamate transport | H+ [vacuole] + L-glutamate [vacuole] => H+ [cytoplasm] + L-glutamate [cytoplasm] | several | - | C5DQY6_ZYGRC | -
r_1200: L-histidine transport, vacuolar | H+ [vacuole] + L-histidine [cytoplasm] => H+ [cytoplasm] + L-histidine [vacuole] | several | - | C5DR78_ZYGRC or ZYRO0A00330g or C5DZC5_ZYGRC | -
r_4162: Probable vacuolar amino acid transporter YPQ3 (PQ-loop repeat-containing protein 3) (Protein RTC2) (Restriction of telomere capping protein 2) | L-histidine [vacuole] => L-histidine [cytoplasm] | several | - | C5DR78_ZYGRC or C5DPV3_ZYGRC | -
r_1837: L-histidine transport, mitochondrial | L-histidine [cytoplasm] => L-histidine [mitochondrion] | several | - | C5DR78_ZYGRC | -
r_1201_REV: L-histidine transport (reversible) | H+ [cytoplasm] + L-histidine [cytoplasm] => H+ [extracellular] + L-histidine [extracellular] | several | - | C5DZ15_ZYGRC or Zygosaccharomyces_rouxii@Seq_2389 or ZYRO0G12342g or ZYRO0D17952g or C5DV44_ZYGRC | -
r_1201: L-histidine transport | H+ [extracellular] + L-histidine [extracellular] => H+ [cytoplasm] + L-histidine [cytoplasm] | several | - | C5DZ15_ZYGRC or Zygosaccharomyces_rouxii@Seq_2389 or ZYRO0G12342g or ZYRO0D17952g or C5DV44_ZYGRC | -
r_4162_REV: Probable vacuolar amino acid transporter YPQ3 (PQ-loop repeat-containing protein 3) (Protein RTC2) (Restriction of telomere capping protein 2) (reversible) | L-histidine [cytoplasm] => L-histidine [vacuole] | several | - | C5DR78_ZYGRC or C5DPV3_ZYGRC | -
r_1209: L-leucine transport, vacuoluar | H+ [vacuole] + L-leucine [cytoplasm] => H+ [cytoplasm] + L-leucine [vacuole] | several | - | C5DRP1_ZYGRC | -
r_1211: L-leucine transport | H+ [extracellular] + L-leucine [extracellular] => H+ [cytoplasm] + L-leucine [cytoplasm] | several | - | C5DZ15_ZYGRC or Zygosaccharomyces_rouxii@Seq_2389 or ZYRO0G12342g or ZYRO0D17952g or C5DV44_ZYGRC | -
r_1211_REV: L-leucine transport (reversible) | H+ [cytoplasm] + L-leucine [cytoplasm] => H+ [extracellular] + L-leucine [extracellular] | several | - | C5DZ15_ZYGRC or Zygosaccharomyces_rouxii@Seq_2389 or ZYRO0G12342g or ZYRO0D17952g or C5DV44_ZYGRC | -
r_1212: L-lysine transport | H+ [vacuole] + L-lysine [cytoplasm] => H+ [cytoplasm] + L-lysine [vacuole] | several | - | C5DR78_ZYGRC or ZYRO0A00330g or C5DZC5_ZYGRC | -
r_4163: Probable vacuolar amino acid transporter YPQ3 (PQ-loop repeat-containing protein 3) (Protein RTC2) (Restriction of telomere capping protein 2) | L-lysine [vacuole] => L-lysine [cytoplasm] | several | - | C5DR78_ZYGRC or C5DPV3_ZYGRC | -
r_1919: lysine transport | L-lysine [cytoplasm] => L-lysine [mitochondrion] | several | - | C5DR78_ZYGRC | -
r_1213_REV: L-lysine transport (reversible) | H+ [cytoplasm] + L-lysine [cytoplasm] => H+ [extracellular] + L-lysine [extracellular] | several | - | ZYRO0F16654g or C5DZ15_ZYGRC or Zygosaccharomyces_rouxii@Seq_2389 or ZYRO0G12342g or ZYRO0D17952g or C5DYY0_ZYGRC or C5DV44_ZYGRC | -
r_1213: L-lysine transport | H+ [extracellular] + L-lysine [extracellular] => H+ [cytoplasm] + L-lysine [cytoplasm] | several | - | ZYRO0F16654g or C5DZ15_ZYGRC or Zygosaccharomyces_rouxii@Seq_2389 or ZYRO0G12342g or ZYRO0D17952g or C5DYY0_ZYGRC or C5DV44_ZYGRC | -
r_4163_REV: Probable vacuolar amino acid transporter YPQ3 (PQ-loop repeat-containing protein 3) (Protein RTC2) (Restriction of telomere capping protein 2) (reversible) | L-lysine [cytoplasm] => L-lysine [vacuole] | several | - | C5DR78_ZYGRC or C5DPV3_ZYGRC | -
r_1215: L-phenylalanine transport | H+ [extracellular] + L-phenylalanine [extracellular] => H+ [cytoplasm] + L-phenylalanine [cytoplasm] | several | - | C5DZ15_ZYGRC or Zygosaccharomyces_rouxii@Seq_2389 or ZYRO0G12342g or ZYRO0D17952g or C5DV44_ZYGRC | -
r_2004: phenylalanine transport | L-phenylalanine [cytoplasm] => L-phenylalanine [mitochondrion] | several | - | - | -
r_1215_REV: L-phenylalanine transport (reversible) | H+ [cytoplasm] + L-phenylalanine [cytoplasm] => H+ [extracellular] + L-phenylalanine [extracellular] | several | - | C5DZ15_ZYGRC or Zygosaccharomyces_rouxii@Seq_2389 or ZYRO0G12342g or ZYRO0D17952g or C5DV44_ZYGRC | -
r_1216: L-proline transport | H+ [extracellular] + L-proline [extracellular] => H+ [cytoplasm] + L-proline [cytoplasm] | several | - | C5DZ15_ZYGRC or Zygosaccharomyces_rouxii@Seq_2389 or ZYRO0G12342g or ZYRO0D17952g or C5DV44_ZYGRC or C5DUP3_ZYGRC | -
r_1905: L-proline transport | L-proline [cytoplasm] => L-proline [mitochondrion] | several | - | - | -
r_4187: L-proline:tRNA(Pro) ligase (AMP-forming) | ATP + L-proline + tRNA(Pro) => AMP + diphosphate + Pro-tRNA(Pro) | mitochondrion | 6.1.1.15 | C5DQT3_ZYGRC | -
r_1905_REV: L-proline transport (reversible) | L-proline [mitochondrion] => L-proline [cytoplasm] | several | - | - | -
r_1216_REV: L-proline transport (reversible) | H+ [cytoplasm] + L-proline [cytoplasm] => H+ [extracellular] + L-proline [extracellular] | several | - | C5DZ15_ZYGRC or Zygosaccharomyces_rouxii@Seq_2389 or ZYRO0G12342g or ZYRO0D17952g or C5DV44_ZYGRC or C5DUP3_ZYGRC | -
r_1217: L-serine transport | H+ [extracellular] + L-serine [extracellular] => H+ [cytoplasm] + L-serine [cytoplasm] | several | - | ZYRO0D17908g or ZYRO0A00308g or ZYRO0D09086g or C5DZ15_ZYGRC or Zygosaccharomyces_rouxii@Seq_2389 or ZYRO0G12342g or ZYRO0D17952g or C5DSP5_ZYGRC or C5DV44_ZYGRC | -
r_1907: L-serine transport | L-serine [cytoplasm] => L-serine [endoplasmic reticulum] | several | - | C5DZ15_ZYGRC or Zygosaccharomyces_rouxii@Seq_2389 or ZYRO0G12342g or ZYRO0D17952g or C5DV44_ZYGRC | -
r_1907_REV: L-serine transport (reversible) | L-serine [endoplasmic reticulum] => L-serine [cytoplasm] | several | - | C5DZ15_ZYGRC or Zygosaccharomyces_rouxii@Seq_2389 or ZYRO0G12342g or ZYRO0D17952g or C5DV44_ZYGRC | -
r_2045: serine transport | L-serine [cytoplasm] => L-serine [mitochondrion] | several | - | C5DZ15_ZYGRC or Zygosaccharomyces_rouxii@Seq_2389 or ZYRO0G12342g or ZYRO0D17952g or C5DV44_ZYGRC | -
r_2045_REV: serine transport (reversible) | L-serine [mitochondrion] => L-serine [cytoplasm] | several | - | C5DZ15_ZYGRC or Zygosaccharomyces_rouxii@Seq_2389 or ZYRO0G12342g or ZYRO0D17952g or C5DV44_ZYGRC | -
r_3545: L-serine transport, cytoplasm-ER membrane | L-serine [cytoplasm] => L-serine [endoplasmic reticulum membrane] | several | - | C5DZ15_ZYGRC or Zygosaccharomyces_rouxii@Seq_2389 or ZYRO0G12342g or ZYRO0D17952g or C5DV44_ZYGRC | -
r_3545_REV: L-serine transport, cytoplasm-ER membrane (reversible) | L-serine [endoplasmic reticulum membrane] => L-serine [cytoplasm] | several | - | C5DZ15_ZYGRC or Zygosaccharomyces_rouxii@Seq_2389 or ZYRO0G12342g or ZYRO0D17952g or C5DV44_ZYGRC | -
r_1217_REV: L-serine transport (reversible) | H+ [cytoplasm] + L-serine [cytoplasm] => H+ [extracellular] + L-serine [extracellular] | several | - | ZYRO0D17908g or ZYRO0A00308g or ZYRO0D09086g or C5DZ15_ZYGRC or Zygosaccharomyces_rouxii@Seq_2389 or ZYRO0G12342g or ZYRO0D17952g or C5DSP5_ZYGRC or C5DV44_ZYGRC | -
r_1218: L-threonine transport | H+ [extracellular] + L-threonine [extracellular] => H+ [cytoplasm] + L-threonine [cytoplasm] | several | - | C5DZ15_ZYGRC or Zygosaccharomyces_rouxii@Seq_2389 or ZYRO0G12342g or ZYRO0D17952g or C5DV44_ZYGRC | -
r_2072: threonine transport | L-threonine [cytoplasm] => L-threonine [mitochondrion] | several | - | C5DZ15_ZYGRC or Zygosaccharomyces_rouxii@Seq_2389 or ZYRO0G12342g or ZYRO0D17952g or C5DV44_ZYGRC | -
r_4441: L-threonine transport, vacuoluar | L-threonine [cytoplasm] => L-threonine [vacuole] | several | - | - | -
r_4441_REV: L-threonine transport, vacuoluar (reversible) | L-threonine [vacuole] => L-threonine [cytoplasm] | several | - | - | -
r_1218_REV: L-threonine transport (reversible) | H+ [cytoplasm] + L-threonine [cytoplasm] => H+ [extracellular] + L-threonine [extracellular] | several | - | C5DZ15_ZYGRC or Zygosaccharomyces_rouxii@Seq_2389 or ZYRO0G12342g or ZYRO0D17952g or C5DV44_ZYGRC | -
r_1219: L-tryptophan transport | H+ [extracellular] + L-tryptophan [extracellular] => H+ [cytoplasm] + L-tryptophan [cytoplasm] | several | - | C5DZ15_ZYGRC or Zygosaccharomyces_rouxii@Seq_2389 or ZYRO0G12342g or ZYRO0D17952g or C5DV44_ZYGRC | -
r_2082: tryptophan transport | L-tryptophan [cytoplasm] => L-tryptophan [mitochondrion] | several | - | - | -
r_1219_REV: L-tryptophan transport (reversible) | H+ [cytoplasm] + L-tryptophan [cytoplasm] => H+ [extracellular] + L-tryptophan [extracellular] | several | - | C5DZ15_ZYGRC or Zygosaccharomyces_rouxii@Seq_2389 or ZYRO0G12342g or ZYRO0D17952g or C5DV44_ZYGRC | -
r_1221: L-tyrosine transport | H+ [vacuole] + L-tyrosine [cytoplasm] => H+ [cytoplasm] + L-tyrosine [vacuole] | several | - | ZYRO0A00330g or C5DRP1_ZYGRC | -
r_1223: L-tyrosine transport | H+ [extracellular] + L-tyrosine [extracellular] => H+ [cytoplasm] + L-tyrosine [cytoplasm] | several | - | C5DZ15_ZYGRC or Zygosaccharomyces_rouxii@Seq_2389 or ZYRO0G12342g or ZYRO0D17952g or C5DV44_ZYGRC | -
r_2086: tyrosine transport | L-tyrosine [cytoplasm] => L-tyrosine [mitochondrion] | several | - | - | -
r_2087: tyrosine transport | L-tyrosine [cytoplasm] => L-tyrosine [peroxisome] | several | - | - | -
r_2087_REV: tyrosine transport (reversible) | L-tyrosine [peroxisome] => L-tyrosine [cytoplasm] | several | - | - | -
r_1223_REV: L-tyrosine transport (reversible) | H+ [cytoplasm] + L-tyrosine [cytoplasm] => H+ [extracellular] + L-tyrosine [extracellular] | several | - | C5DZ15_ZYGRC or Zygosaccharomyces_rouxii@Seq_2389 or ZYRO0G12342g or ZYRO0D17952g or C5DV44_ZYGRC | -
r_1224: L-valine transport | H+ [extracellular] + L-valine [extracellular] => H+ [cytoplasm] + L-valine [cytoplasm] | several | - | C5DZ15_ZYGRC or Zygosaccharomyces_rouxii@Seq_2389 or ZYRO0G12342g or ZYRO0D17952g or C5DV44_ZYGRC | -
r_2093: valine transport | L-valine [cytoplasm] => L-valine [mitochondrion] | several | - | - | -
r_2093_REV: valine transport (reversible) | L-valine [mitochondrion] => L-valine [cytoplasm] | several | - | - | -
r_1224_REV: L-valine transport (reversible) | H+ [cytoplasm] + L-valine [cytoplasm] => H+ [extracellular] + L-valine [extracellular] | several | - | C5DZ15_ZYGRC or Zygosaccharomyces_rouxii@Seq_2389 or ZYRO0G12342g or ZYRO0D17952g or C5DV44_ZYGRC | -
r_1235: nicotinate transport | nicotinate [extracellular] => nicotinate [cytoplasm] | several | - | C5E1P9_ZYGRC | -
r_4605: nicotinate transport | H+ [cytoplasm] + nicotinate [cytoplasm] => H+ [mitochondrion] + nicotinate [mitochondrion] | several | - | - | -
r_4605_REV: nicotinate transport (reversible) | H+ [mitochondrion] + nicotinate [mitochondrion] => H+ [cytoplasm] + nicotinate [cytoplasm] | several | - | - | -
r_1235_REV: nicotinate transport (reversible) | nicotinate [cytoplasm] => nicotinate [extracellular] | several | - | C5E1P9_ZYGRC | -
r_1236: octadecanoate (n-C18:0) transport | stearate [cytoplasm] => stearate [peroxisome] | several | - | C5DS25_ZYGRC and C5DXQ8_ZYGRC | -
r_1236_REV: octadecanoate (n-C18:0) transport (reversible) | stearate [peroxisome] => stearate [cytoplasm] | several | - | C5DS25_ZYGRC and C5DXQ8_ZYGRC | -
r_3977: stearate [cytoplasm] SLIME rxn | stearate => 0.283475 fatty acid backbone + 0.284483 C18:0 chain | cytoplasm | - | - | -
r_3512: stearate transport, cytoplasm-ER membrane | stearate [cytoplasm] => stearate [endoplasmic reticulum membrane] | several | - | - | -
r_3512_REV: stearate transport, cytoplasm-ER membrane (reversible) | stearate [endoplasmic reticulum membrane] => stearate [cytoplasm] | several | - | - | -
r_3573: octadecanoate (n-C18:0) transport, cytoplasm-lipid particle | stearate [cytoplasm] => stearate [lipid particle] | several | - | - | -
r_3573_REV: octadecanoate (n-C18:0) transport, cytoplasm-lipid particle (reversible) | stearate [lipid particle] => stearate [cytoplasm] | several | - | - | -
r_1981_REV: octadecanoate (n-C18:0) transport (reversible) | stearate [cytoplasm] => stearate [extracellular] | several | - | - | -
r_1981: octadecanoate (n-C18:0) transport | stearate [extracellular] => stearate [cytoplasm] | several | - | - | -
r_3610_REV: stearate transport, cell envelope-cytoplasm (reversible) | stearate [cytoplasm] => stearate [cell envelope] | several | - | - | -
r_3610: stearate transport, cell envelope-cytoplasm | stearate [cell envelope] => stearate [cytoplasm] | several | - | - | -
r_3679_REV: stearate transport, mitochondrial membrane-cytoplasm (reversible) | stearate [cytoplasm] => stearate [mitochondrial membrane] | several | - | - | -
r_3679: stearate transport, mitochondrial membrane-cytoplasm | stearate [mitochondrial membrane] => stearate [cytoplasm] | several | - | - | -
r_1241: pantothenate transport | (R)-pantothenate [extracellular] + H+ [extracellular] => (R)-pantothenate [cytoplasm] + H+ [cytoplasm] | several | - | C5DWR8_ZYGRC | -
r_1241_REV: pantothenate transport (reversible) | (R)-pantothenate [cytoplasm] + H+ [cytoplasm] => (R)-pantothenate [extracellular] + H+ [extracellular] | several | - | C5DWR8_ZYGRC | -
r_1249: potassium transport | H+ [extracellular] + potassium [extracellular] => H+ [cytoplasm] + potassium [cytoplasm] | several | - | C5DWC6_ZYGRC or C5DV25_ZYGRC | -
r_1249_REV: potassium transport (reversible) | H+ [cytoplasm] + potassium [cytoplasm] => H+ [extracellular] + potassium [extracellular] | several | - | C5DWC6_ZYGRC or C5DV25_ZYGRC | -
r_4167_REV: Vacuolar cation-chloride cotransporter 1 (Vacuolar homolog of CCC family protein 1) (reversible) | potassium [cytoplasm] + sodium [cytoplasm] + chloride [cytoplasm] => sodium [vacuole] + potassium [vacuole] + chloride [vacuole] | several | 3.6.3.7 | C5E0R2_ZYGRC | -
r_4167: Vacuolar cation-chloride cotransporter 1 (Vacuolar homolog of CCC family protein 1) | sodium [vacuole] + potassium [vacuole] + chloride [vacuole] => potassium [cytoplasm] + sodium [cytoplasm] + chloride [cytoplasm] | several | 3.6.3.7 | C5E0R2_ZYGRC | -
r_4263_REV: Anion/proton exchange transporter GEF1 (CLC protein GEF1) (ClC-A) (ClC-Y1) (Voltage-gated chloride channel) [Cleaved into: GEF1 N-terminal; GEF1 C-terminal] (reversible) | chloride [cytoplasm] => chloride [Golgi] | several | - | C5E457_ZYGRC | -
r_4263: Anion/proton exchange transporter GEF1 (CLC protein GEF1) (ClC-A) (ClC-Y1) (Voltage-gated chloride channel) [Cleaved into: GEF1 N-terminal; GEF1 C-terminal] | chloride [Golgi] => chloride [cytoplasm] | several | - | C5E457_ZYGRC | -
r_4588_REV: chloride transport (reversible) | chloride [cytoplasm] => chloride [extracellular] | several | - | C5DYZ3_ZYGRC | -
r_4588: chloride transport | chloride [extracellular] => chloride [cytoplasm] | several | - | C5DYZ3_ZYGRC | -
r_1259: spermidine excretion | spermidine [cytoplasm] => spermidine [extracellular] | several | - | C5E176_ZYGRC | - Closed in the default model.
r_1260: spermidine transport | H+ [cytoplasm] + spermidine [extracellular] => H+ [extracellular] + spermidine [cytoplasm] | several | - | C5DZ15_ZYGRC or Zygosaccharomyces_rouxii@Seq_2389 or ZYRO0G12342g or ZYRO0D17952g or C5DV44_ZYGRC or C5DQK1_ZYGRC or C5DUJ2_ZYGRC or Zygosaccharomyces_rouxii@Seq_4495 | -
r_1261: spermidine transport | H+ [vacuole] + spermidine [cytoplasm] => H+ [cytoplasm] + spermidine [vacuole] | several | - | C5DQK1_ZYGRC | -
r_1261_REV: spermidine transport (reversible) | H+ [cytoplasm] + spermidine [vacuole] => H+ [vacuole] + spermidine [cytoplasm] | several | - | C5DQK1_ZYGRC | -
r_1260_REV: spermidine transport (reversible) | H+ [extracellular] + spermidine [cytoplasm] => H+ [cytoplasm] + spermidine [extracellular] | several | - | C5DZ15_ZYGRC or Zygosaccharomyces_rouxii@Seq_2389 or ZYRO0G12342g or ZYRO0D17952g or C5DV44_ZYGRC or C5DQK1_ZYGRC or C5DUJ2_ZYGRC or Zygosaccharomyces_rouxii@Seq_4495 | -
r_1262: spermine transport | H+ [cytoplasm] + spermine [extracellular] => H+ [extracellular] + spermine [cytoplasm] | several | - | C5E1B5_ZYGRC or C5DQK1_ZYGRC | -
r_1263: spermine transport | H+ [vacuole] + spermine [cytoplasm] => H+ [cytoplasm] + spermine [vacuole] | several | - | C5E1B5_ZYGRC or C5DQK1_ZYGRC | -
r_1263_REV: spermine transport (reversible) | H+ [cytoplasm] + spermine [vacuole] => H+ [vacuole] + spermine [cytoplasm] | several | - | C5E1B5_ZYGRC or C5DQK1_ZYGRC | -
r_1262_REV: spermine transport (reversible) | H+ [extracellular] + spermine [cytoplasm] => H+ [cytoplasm] + spermine [extracellular] | several | - | C5E1B5_ZYGRC or C5DQK1_ZYGRC | -
r_1268: taurine transport | taurine [cytoplasm] => taurine [extracellular] | several | - | - | -
r_1268_REV: taurine transport (reversible) | taurine [extracellular] => taurine [cytoplasm] | several | - | - | -
r_1449: inositol-P-ceramide B' (C24) [Golgi] SLIME rxn | inositol-P-ceramide B' (C24) [Golgi] => 0.910264 inositol-P-ceramide backbone [Golgi] + 0.284483 C18:0 chain [cytoplasm] + 0.368644 C24:0 chain [cytoplasm] | several | - | - | -
r_4053: inositol-P-ceramide transport | inositol-P-ceramide backbone [Golgi] => inositol-P-ceramide backbone [cytoplasm] | several | - | - | -
r_1450: inositol-P-ceramide B' (C26) [Golgi] SLIME rxn | inositol-P-ceramide B' (C26) [Golgi] => 0.938317 inositol-P-ceramide backbone [Golgi] + 0.284483 C18:0 chain [cytoplasm] + 0.396698 C26:0 chain [cytoplasm] | several | - | - | -
r_1451: inositol-P-ceramide C (C24) [Golgi] SLIME rxn | inositol-P-ceramide C (C24) [Golgi] => 0.926263 inositol-P-ceramide backbone [Golgi] + 0.284483 C18:0 chain [cytoplasm] + 0.368644 C24:0 chain [cytoplasm] | several | - | - | -
r_1452: inositol-P-ceramide C (C26) [Golgi] SLIME rxn | inositol-P-ceramide C (C26) [Golgi] => 0.954317 inositol-P-ceramide backbone [Golgi] + 0.284483 C18:0 chain [cytoplasm] + 0.396698 C26:0 chain [cytoplasm] | several | - | - | -
r_1453: inositol-P-ceramide A (C24) [Golgi] SLIME rxn | inositol-P-ceramide A (C24) [Golgi] => 0.894264 inositol-P-ceramide backbone [Golgi] + 0.284483 C18:0 chain [cytoplasm] + 0.368644 C24:0 chain [cytoplasm] | several | - | - | -